A KEGG organism pathway
Organism: Pseudomonas wayambapalatensis (Prokaryotes > Bacteria > other Gammaproteobacteria > Pseudomonas)
Projected from a reference pathway through KEGG orthologs, so not all of it need apply to this organism.

Reactions
Succinate + Quinone => Fumarate + Hydroquinone. Quinone + Succinate <=> Hydroquinone + Fumarate (R02164, EC 1.3.5.1). Catalysed by succinate dehydrogenase flavoprotein subunit: sdhA (HU734_009325); succinate dehydrogenase iron-sulfur subunit: HU734_009330; succinate dehydrogenase cytochrome b subunit: sdhC (HU734_009315); succinate dehydrogenase membrane anchor subunit: sdhD (HU734_009320).
Ubiquinone + NADH + H+ => Ubiquinol + NAD+. Ubiquinone + NADH + H+ + 4 H+ <=> Ubiquinol + NAD+ + 4 H+ (R11945, EC 7.1.1.2). Catalysed by NADH-quinone oxidoreductase subunit A: HU734_016240; NADH-quinone oxidoreductase subunit B: HU734_016245; NADH-quinone oxidoreductase subunit E: nuoE (HU734_016255); NADH-quinone oxidoreductase subunit F: nuoF (HU734_016260); NADH-quinone oxidoreductase subunit G: nuoG (HU734_016265); NADH-quinone oxidoreductase subunit H: nuoH (HU734_016270); NADH-quinone oxidoreductase subunit I: nuoI (HU734_016275); NADH-quinone oxidoreductase subunit J: nuoJ (HU734_016280); NADH-quinone oxidoreductase subunit K: nuoK (HU734_016285); NADH-quinone oxidoreductase subunit L: nuoL (HU734_016290); NADH-quinone oxidoreductase subunit M: nuoM (HU734_016295); NADH-quinone oxidoreductase subunit N: nuoN (HU734_016300); NADH-quinone oxidoreductase subunit C/D: nuoC (HU734_016250).

Other genes on the map
HU734_011120: NAD(P)/FAD-dependent oxidoreductase [K03885; EC 1.6.5.9]
HU734_021580: NAD(P)/FAD-dependent oxidoreductase [K03885; EC 1.6.5.9]
petA (HU734_005625): ubiquinol-cytochrome c reductase iron-sulfur subunit [K00411; EC 7.1.1.8]
HU734_005630: cytochrome bc complex cytochrome b subunit [K00412]
HU734_005635: cytochrome c1 [K00413]
cyoE (HU734_000545): heme o synthase [K02257; EC 2.5.1.141]
cyoE (HU734_004985): heme o synthase [K02257; EC 2.5.1.141]
cyoD (HU734_004980): cytochrome o ubiquinol oxidase subunit IV [K02300]
HU734_000570: cytochrome c oxidase subunit 3 [K02276; EC 7.1.1.9]
ctaD (HU734_000580): cytochrome c oxidase subunit I [K02274; EC 7.1.1.9]
coxB (HU734_000585): cytochrome c oxidase subunit II [K02275; EC 7.1.1.9]
HU734_000575: cytochrome c oxidase assembly protein [K02258]
HU734_000550: COX15/CtaA family protein [K02259; EC 1.17.99.9]
ccoN (HU734_008880): cytochrome-c oxidase, cbb3-type subunit I [K00404; EC 7.1.1.9]
ccoN (HU734_008920): cytochrome-c oxidase, cbb3-type subunit I [K00404; EC 7.1.1.9]
ccoO (HU734_008875): cytochrome-c oxidase, cbb3-type subunit II [K00405]
ccoO (HU734_008915): cytochrome-c oxidase, cbb3-type subunit II [K00405]
HU734_008870: CcoQ/FixQ family Cbb3-type cytochrome c oxidase assembly chaperone [K00407]
HU734_008910: cbb3-type cytochrome c oxidase subunit 3 [K00407]
ccoP (HU734_008865): cytochrome-c oxidase, cbb3-type subunit III [K00406]
ccoP (HU734_008905): cytochrome-c oxidase, cbb3-type subunit III [K00406]
HU734_004975: cytochrome o ubiquinol oxidase subunit III [K02299]
cyoB (HU734_004970): cytochrome o ubiquinol oxidase subunit I [K02298; EC 7.1.1.3]
cyoA (HU734_004965): ubiquinol oxidase subunit II [K02297; EC 7.1.1.3]
HU734_004605: cytochrome ubiquinol oxidase subunit I [K00425; EC 7.1.1.7]
HU734_013800: cytochrome ubiquinol oxidase subunit I [K00425; EC 7.1.1.7]
cydB (HU734_004610): cytochrome d ubiquinol oxidase subunit II [K00426; EC 7.1.1.7]
cydB (HU734_013795): cytochrome d ubiquinol oxidase subunit II [K00426; EC 7.1.1.7]
cydB (HU734_013830): cytochrome d ubiquinol oxidase subunit II [K00426; EC 7.1.1.7]
HU734_011760: c-type cytochrome [K08738]
atpA (HU734_000960): F0F1 ATP synthase subunit alpha [K02111; EC 7.1.2.2, 7.2.2.1]
atpD (HU734_000970): F0F1 ATP synthase subunit beta [K02112; EC 7.1.2.2, 7.2.2.1]
atpG (HU734_000965): F0F1 ATP synthase subunit gamma [K02115]
HU734_000955: F0F1 ATP synthase subunit delta [K02113]
HU734_000975: F0F1 ATP synthase subunit epsilon [K02114]
atpB (HU734_000940): F0F1 ATP synthase subunit A [K02108]
HU734_000950: F0F1 ATP synthase subunit B [K02109]
atpE (HU734_000945): F0F1 ATP synthase subunit C [K02110]
ppa (HU734_023115): inorganic diphosphatase [K01507; EC 3.6.1.1]
ppk1 (HU734_000150): polyphosphate kinase 1 [K00937; EC 2.7.4.1]

Name of this pathway: Oxidative phosphorylation - Pseudomonas wayambapalatensis
KEGG pathway pwy00190
Class: Metabolism > Energy metabolism

Modules complete in this genome
Cytochrome c oxidase, cbb3-type (M00156)
NADH:quinone oxidoreductase, prokaryotes (M00144)
Succinate dehydrogenase, prokaryotes (M00149)
Cytochrome bc1 complex respiratory unit (M00151)
Cytochrome c oxidase, prokaryotes (M00155)
Cytochrome o ubiquinol oxidase (M00417)
F-type ATPase, prokaryotes and chloroplasts (M00157)
